Oxidative Phosphorylation in Mahella australiensis 50 1 BON
Subsystem of EMBL GEMs Mahella australiensis 50 1 BON, a genome-scale metabolic model of Mahella australiensis 50 1 BON. It holds 3 reactions and 4 genes.
The model file names no subsystems; reactions are grouped by the subsystem or pathway that their identifiers have in BiGG, VMH, KEGG or MetaCyc, so a group may be only a fragment of its pathway.

reaction | equation | compartment | EC | gene rule | PMID
CA2abc: Calcium transport via ABC system | ATP [cytosol] + H2O [cytosol] + Calcium [extracellular space] -> ADP [cytosol] + Calcium [cytosol] + H+ [cytosol] + Phosphate [cytosol] | several | 3.6.3.8 | WP_013780991.1 | -
TMAOR2e: Trimethylamine N-oxide reductase (demethylmenaquinol 8) | 2-Demethylmenaquinol 8 [cytosol] + H+ [extracellular space] + Trimethylamine N-oxide [extracellular space] -> 2-Demethylmenaquinone 8 [cytosol] + H2O [extracellular space] + Trimethylamine [extracellular space] | several | - | - | -
TRDR: Thioredoxin reductase (NADPH) | H+ + Nicotinamide adenine dinucleotide phosphate - reduced + Oxidized thioredoxin -> Nicotinamide adenine dinucleotide phosphate + Reduced thioredoxin | cytosol | 1.8.1.9 | WP_013779767.1 or WP_013780566.1 or WP_013781363.1 | -